Organism: Helianthus annuus

Inferred computationally, by protein orthology, from the curated rice pathway; names of forms and residue numbers follow that pathway's proteins.

Steps, following the curated links (steps without a link are placed after those that make their inputs):

Reaction 1: Xanthine dehydrogenase
Equation: H2O + NAD+ [cytosol] + xanthine [cytosol] => H+ [cytosol] + NADH [cytosol] + urate [cytosol]
Catalysed by: LOC110866903 [cytosol], xanthine dehydrogenase activity (EC 1.17.1.4)
Where:
  xanthine = 9H-xanthine
  urate = 7,9-dihydro-1H-purine-2,6,8(3H)-trione
Leads to: step 2

Reaction 2: Urate oxidase
Equation: H2O + O2 + urate [peroxisomal matrix] => 5-hydroxyisouric acid [peroxisomal matrix] + H2O2 [peroxisomal matrix]
Catalysed by: LOC110925667 [peroxisomal matrix], urate oxidase activity (EC 1.7.3.3)
Leads to: step 3

Reaction 3: Hydroxyisourate hydrolase
Equation: H2O + 5-hydroxyisouric acid [peroxisomal matrix] => 5-hydroxy-2-oxo-4-ureido-2,5-dihydro-1H imidazole-5-carboxylate [peroxisomal matrix]
Catalysed by: LOC110937824 [peroxisomal matrix], hydroxyisourate hydrolase activity (EC 3.5.2.17)

Reaction 4: IMP dehydrogenase
Equation: H2O + NAD+ [plastid stroma] + IMP [plastid stroma] => NADH [plastid stroma] + XMP [plastid stroma]
Catalysed by: LOC110895777 [plastid], IMP dehydrogenase activity (EC 1.1.1.205)
Where:
  XMP = 5'-xanthylate(2-)

Reaction 5: IMP dehydrogenase
Equation: H2O + NAD+ [peroxisomal matrix] + IMP [peroxisomal matrix] => NADH [peroxisomal matrix] + XMP [peroxisomal matrix]
Catalysed by: Homologues of CBS domain containing protein [peroxisomal matrix], IMP dehydrogenase activity (EC 1.1.1.205)
Where:
  Homologues of CBS domain containing protein = any of LOC110908418, LOC110899931

Genes (6): LOC110866903, LOC110895777, LOC110899931, LOC110908418, LOC110925667, LOC110937824

Pathway: Ureide biosynthesis
Plant Reactome R-HAN-1119407; GO: ureide biosynthetic process (GO:0010137)

Parent pathway: Nucleotide metabolism